# ABC transporters - Vitreoscilla massiliensis
KEGG pathway vms02010
Organism: Vitreoscilla massiliensis (Prokaryotes > Bacteria > Betaproteobacteria > Vitreoscilla)
Genes are placed on KEGG's reference pathway by orthology. The organism may not use every step.
Only part of this genome's gene assignments is listed here.
Class: Environmental Information Processing > Membrane transport

Interactions and regulation (reference wiring, genes placed by orthology):
  Sulfate/Thiosulfate is linked to the complex of LVJ82_14390 [cysA] + cysW + cysT (relation type not given).
  Orthophosphate is linked to the complex of pstB + pstA + pstC + pstS (relation type not given).
  Orthophosphoric monoester is linked to the complex of phnC + phnE + phnD (relation type not given).
  Taurine is linked to the complex of LVJ82_03510 [tauB] + tauC + tauA (relation type not given).
  Alkanesulfonate is linked to LVJ82_12130 [ssuB] (relation type not given).
  L-Glutamate/L-Aspartate is linked to the complex of LVJ82_07425 [gltL] + LVJ82_07435 [gltJ] (relation type not given).
  L-Cystine is linked to LVJ82_16670 [tcyN] (relation type not given).
  Lipoprotein is linked to lolD (relation type not given).
  Putrescine is linked to the complex of potA + LVJ82_03750 [potH] (relation type not given).
  Lipopolysaccharide is linked to the complex of lptB + lptG + lptF (relation type not given).
  L-Valine/L-Leucine/L-Isoleucine is linked to the complex of LVJ82_17505 [livF] + LVJ82_17500 [livG] + LVJ82_17495 [livM] + LVJ82_17490 [livH] + LVJ82_05240 [livK]/LVJ82_08430 [livK]/LVJ82_14795 [livK] (relation type not given).
  D-Methionine is linked to the complex of LVJ82_02130 [metN]/LVJ82_06915 [metN] + LVJ82_06925 [metQ] (relation type not given).
  Dipeptide/Heme/5-Aminolevulinate is linked to the complex of LVJ82_02940 [dppD] + LVJ82_02925 [dppA] (relation type not given).
  Phospholipid is linked to the complex of LVJ82_09700 [mlaF] + mlaE + mlaD (relation type not given).
  Fe(III)hydroxamate is linked to the complex of fhuB + LVJ82_14845 [fhuC] (relation type not given).
  AI-2/D-Ribose/D-Xylose is linked to the complex of LVJ82_07755 [rbsA] + rbsC + rbsB (relation type not given).

Genes:
  LVJ82_17500: ABC transporter ATP-binding protein [K01995]
  LVJ82_17505: ABC transporter ATP-binding protein [K01996]
  LVJ82_17490: branched-chain amino acid ABC transporter permease [K01997]
  LVJ82_17495: ABC transporter ATP-binding protein [K01998]
  LVJ82_05240: branched-chain amino acid ABC transporter substrate-binding protein [K01999]
  LVJ82_08430: branched-chain amino acid ABC transporter substrate-binding protein [K01999]
  LVJ82_14795: branched-chain amino acid ABC transporter substrate-binding protein [K01999]
  pstB (LVJ82_10060): phosphate ABC transporter ATP-binding protein PstB [K02036; EC 7.3.2.1]
  pstC (LVJ82_10070): phosphate transport system permease protein [K02037]
  pstA (LVJ82_10065): phosphate transport system permease protein [K02038]
  pstS (LVJ82_10075): phosphate transport system substrate-binding protein [K02040]
  phnC (LVJ82_16155): phosphonate ABC transporter ATP-binding protein [K02041; EC 7.3.2.2]
  phnE (LVJ82_16165): phosphonate transport system permease protein [K02042]
  phnD (LVJ82_16160): phosphonate transport system substrate-binding protein [K02044]
  LVJ82_14390: sulfate ABC transporter ATP-binding protein [K02045; EC 7.3.2.3]
  cysT (LVJ82_14400): sulfate/thiosulfate transport system permease protein [K02046]
  cysW (LVJ82_14395): sulfate/thiosulfate transport system permease protein [K02047]
  LVJ82_09700: ABC transporter ATP-binding protein [K02065]
  mlaE (LVJ82_09695): phospholipid/cholesterol/gamma-HCH transport system permease protein [K02066]
  mlaD (LVJ82_09690): phospholipid/cholesterol/gamma-HCH transport system substrate-binding protein [K02067]
  LVJ82_02130: ATP-binding cassette domain-containing protein [K02071]
  LVJ82_06915: ATP-binding cassette domain-containing protein [K02071]
  LVJ82_06925: MetQ/NlpA family ABC transporter substrate-binding protein [K02073]
  LVJ82_15205: MacB family efflux pump subunit [K05685; EC 7.6.2.-]
  rbsD (LVJ82_07750): D-ribose pyranase [K06726; EC 5.4.99.62]
  lptB (LVJ82_02890): LPS export ABC transporter ATP-binding protein [K06861; EC 7.5.2.5]
  lptF (LVJ82_13355): lipopolysaccharide export system permease protein [K07091]
  lolD (LVJ82_06125): lipoprotein-releasing system ATP-binding protein [K09810; EC 7.6.2.-]
  ftsX (LVJ82_09025): cell division transport system permease protein [K09811]
  LVJ82_07435: amino acid ABC transporter permease [K10003]
  LVJ82_07425: amino acid ABC transporter ATP-binding protein [K10004; EC 7.4.2.1]
  rbsB (LVJ82_07765): ribose transport system substrate-binding protein [K10439]
  rbsC (LVJ82_07760): ribose transport system permease protein [K10440]
  LVJ82_07755: sugar ABC transporter ATP-binding protein [K10441; EC 7.5.2.7]
  LVJ82_14845: ATP-binding cassette domain-containing protein [K10829; EC 7.2.2.16]
  LVJ82_03510: ATP-binding cassette domain-containing protein [K10831; EC 7.6.2.7]
  LVJ82_01610: type I secretion system permease/ATPase [K11004]
  LVJ82_03750: ABC transporter permease subunit [K11075]
  potA (LVJ82_03745): polyamine ABC transporter ATP-binding protein [K11076; EC 7.6.2.16]
  potA (LVJ82_14950): polyamine ABC transporter ATP-binding protein [K11076; EC 7.6.2.16]
  msbA (LVJ82_01280): lipid A export permease/ATP-binding protein MsbA [K11085; EC 7.5.2.6]
  lptG (LVJ82_13350): lipopolysaccharide export system permease protein [K11720]
  LVJ82_02925: ABC transporter substrate-binding protein [K12368]
  LVJ82_02940: ABC transporter ATP-binding protein [K12371]
  tauA (LVJ82_03515): taurine transport system substrate-binding protein [K15551]
  tauC (LVJ82_03505): taurine transport system permease protein [K15552]
  LVJ82_12130: ATP-binding cassette domain-containing protein [K15555; EC 7.6.2.14]
  LVJ82_16670: amino acid ABC transporter ATP-binding protein [K16960; EC 7.4.2.1]
  LVJ82_04175: sulfate ABC transporter substrate-binding protein [K23163]
  fhuB (LVJ82_14835): ferric hydroxamate transport system permease protein [K23228]
